Beta-alanine betaine biosynthesis

Organism: Echinochloa crus-galli
Source: Plant Reactome R-ECG-1119528; GO: amino-acid betaine biosynthetic process (GO:0006578)

Inferred computationally, by protein orthology, from the curated rice pathway; names of forms and residue numbers follow that pathway's proteins.

Part of: Amino acid biosynthesis

Steps in order:

1. Beta-alanine methylation
Inputs: AdoMet + b-Ala
Outputs: N-methyl-beta-alanine + AdoHcy
Location: cytosol
Enzyme or catalyst: Homologues of O-methyltransferase, amine N-methyltransferase activity (EC 2.1.1.49)
Where:
  AdoMet = S-adenosyl-L-methionine zwitterion
  b-Ala = beta-alanine zwitterion
  AdoHcy = S-adenosyl-L-homocysteine zwitterion
  Homologues of O-methyltransferase = any of scaffold20.78, scaffold262.102
Follows, from another pathway: Conversion of 3-aminopropionaldehyde to beta-alanine (in Beta-alanine biosynthesis I)
Next: step 2

2. N-methyl-beta-alanine methylation
Inputs: N-methyl-beta-alanine + AdoMet
Outputs: N,N-dimethyl-beta-alanine + AdoHcy
Location: cytosol
Next: step 3

3. beta-alanine-betaine biosynthesis
Inputs: N,N-dimethyl-beta-alanine + AdoMet
Outputs: beta-alanine betaine + AdoHcy
Location: cytosol

Genes (2): scaffold20.78, scaffold262.102